5-phospho-alpha-D-ribose 1-diphosphate biosynthesis in Burkholderia paludis

Class: Metabolic intermediate biosynthesis. Proteins placed by automatic annotation (unreviewed entries).

Sub-pathway: 5-phospho-alpha-D-ribose 1-diphosphate from D-ribose 5-phosphate (route I)
Step 1 of 1: ribose-phosphate diphosphokinase (EC 2.7.6.1). Genes: prs (BPA30113_03227, A0A6J5EB96)
  D-ribose 5-phosphate + ATP = 5-phospho-alpha-D-ribose 1-diphosphate + AMP + H(+) [RHEA:15609]
